Ligand: thbs2
Organism: Xenopus tropicalis

Receptors in cell-cell communication lists:
1. cd36: listed by ConnectomeDB2025; inferred from the human pair; PMID 20714802
2. itga4: listed by ConnectomeDB2025; inferred from the human pair; PMID 14699013
3. itga6: listed by ConnectomeDB2025; inferred from the human pair; PMID 12909644
4. itgb1: listed by ConnectomeDB2025; inferred from the human pair; PMID 12909644, 14699013